One subsystem of 16bestgem Ectocarpus crouaniorum 2c MALE, a genome-scale metabolic model of Ectocarpus crouaniorum: 4 reactions and 29 genes.

1. RXN-15088
   2-oleoylglycerol + H2O -> oleate + H+ + glycerol  (cytosol)
   Genes: (E_crouaniorum_2c_M_contig45_13093_1) or (E_crouaniorum_2c_M_contig29_8502_1) or (E_crouaniorum_2c_M_contig51_14629_1) or (E_crouaniorum_2c_M_contig13_2375_1 and E_crouaniorum_2c_M_contig13_2374_1) or (E_crouaniorum_2c_M_contig36_10918_1) or (E_crouaniorum_2c_M_contig33_10196_1 and E_crouaniorum_2c_M_contig22_6422_1) or (E_crouaniorum_2c_M_contig13_2375_1) or (E_crouaniorum_2c_M_contig22_6422_1) or (E_crouaniorum_2c_M_contig67_16072_1) or (E_crouaniorum_2c_M_contig13_2374_1) or (E_crouaniorum_2c_M_contig33_10196_1) or (E_crouaniorum_2c_M_contig1_275_1) or (E_crouaniorum_2c_M_contig4_12143_1) or (E_crouaniorum_2c_M_contig15_3168_1) or (E_crouaniorum_2c_M_contig39_11483_1) or (E_crouaniorum_2c_M_contig11_1826_1) or (E_crouaniorum_2c_M_contig28_8264_1) or (E_crouaniorum_2c_M_contig2_5196_1) or (E_crouaniorum_2c_M_contig24_7213_1) or (E_crouaniorum_2c_M_contig22_6484_1)

2. RXN-15089
   1-oleoyl-sn-glycerol + H2O -> glycerol + oleate + H+  (cytosol)
   Genes: (E_crouaniorum_2c_M_contig4_12143_1) or (E_crouaniorum_2c_M_contig15_3168_1) or (E_crouaniorum_2c_M_contig39_11483_1) or (E_crouaniorum_2c_M_contig29_8502_1) or (E_crouaniorum_2c_M_contig11_1826_1) or (E_crouaniorum_2c_M_contig28_8264_1) or (E_crouaniorum_2c_M_contig2_5196_1) or (E_crouaniorum_2c_M_contig24_7213_1) or (E_crouaniorum_2c_M_contig67_16072_1) or (E_crouaniorum_2c_M_contig22_6422_1) or (E_crouaniorum_2c_M_contig13_2375_1) or (E_crouaniorum_2c_M_contig36_10918_1) or (E_crouaniorum_2c_M_contig51_14629_1) or (E_crouaniorum_2c_M_contig45_13093_1) or (E_crouaniorum_2c_M_contig1_275_1) or (E_crouaniorum_2c_M_contig33_10196_1 and E_crouaniorum_2c_M_contig22_6422_1) or (E_crouaniorum_2c_M_contig33_10196_1) or (E_crouaniorum_2c_M_contig13_2375_1 and E_crouaniorum_2c_M_contig13_2374_1) or (E_crouaniorum_2c_M_contig13_2374_1) or (E_crouaniorum_2c_M_contig22_6484_1)

3. 2-monoacylglycerol acyltransferase
   2-oleoylglycerol + oleoyl-CoA -> 1,2-dioleoylglycerol + CoA  (cytosol)
   Genes: (E_crouaniorum_2c_M_contig7_16345_1) or (E_crouaniorum_2c_M_contig13_2590_1) or (E_crouaniorum_2c_M_contig26_7941_1) or (E_crouaniorum_2c_M_contig18_4304_1) or (E_crouaniorum_2c_M_contig10_1010_1) or (E_crouaniorum_2c_M_contig19_4608_1) or (E_crouaniorum_2c_M_contig56_15016_1) or (E_crouaniorum_2c_M_contig11_1733_1) or (E_crouaniorum_2c_M_contig56_15016_1 and E_crouaniorum_2c_M_contig10_1010_1) or (E_crouaniorum_2c_M_contig18_4334_1)

4. diacylglycerol kinase
   2-oleoylglycerol + CTP -> 1-oleoyl-sn-glycerol 3-phosphate + CDP + H+  (cytosol)
   Genes: (E_crouaniorum_2c_M_contig9_17294_1) or (E_crouaniorum_2c_M_contig1_440_1)

Subsystem: monoacylglycerol metabolism (yeast)